Notch signaling pathway - Mandrillus leucophaeus (drill)
KEGG pathway mleu04330
Organism: Mandrillus leucophaeus (drill) (Eukaryotes > Animals > Mammals > Primates)
Projected from a reference pathway through KEGG orthologs, so not all of it need apply to this organism.
Class: Environmental Information Processing > Signal transduction

The Notch signaling pathway is an evolutionarily conserved, intercellular signaling mechanism essential for proper embryonic development in all metazoan organisms in the Animal kingdom. The Notch proteins (Notch1-Notch4 in vertebrates) are single-pass receptors that are activated by the Delta (or Delta-like) and Jagged/Serrate families of membrane-bound ligands. They are transported to the plasma membrane as cleaved, but otherwise intact polypeptides. Interaction with ligand leads to two additional proteolytic cleavages that liberate the Notch intracellular domain (NICD) from the plasma membrane. The NICD translocates to the nucleus, where it forms a complex with the DNA binding protein CSL, displacing a histone deacetylase (HDAc)-co-repressor (CoR) complex from CSL. Components of an activation complex, such as MAML1 and histone acetyltransferases (HATs), are recruited to the NICD-CSL complex, leading to the transcriptional activation of Notch target genes.

## Interactions and regulation (reference wiring, genes placed by orthology)
* Key: -> activation, -| inhibition, => induced expression, =| repressed expression, --- binding, -+- dissociation, ..> indirect effect, -/- lost interaction, ... state change.
* LFNG/MFNG/RFNG -> NOTCH1 group (NOTCH1, NOTCH2, NOTCH3, 105531504 [NOTCH4]) (inhibition)
* NOTCH1 group -> DTX4 group (DTX4, DTX2, DTX3L, DTX3, DTX1)
* NOTCH1 group is linked to RBPJ/RBPJL via Notch intracellular domain
* RBPJ/RBPJL => HES1; PTCRA; HEYL/HEY2/HEY1
* RBPJ/RBPJL --- SNW1
* DLL3/DLL1/DLL4 -> NOTCH1 group
* JAG1 -> NOTCH1 group (inhibition)
* ADAM17 -> NOTCH1 group
* NUMB/NUMBL -| NOTCH1 group
* ITCH -| NOTCH1 group (ubiquitination)
* the complex of APH1B/APH1A + PSEN1/PSEN2 + PSENEN + NCSTN -> NOTCH1 group
* the complex of EP300 group (EP300, CREBBP, KAT2B, KAT2A) + MAML1/MAML3/MAML2 -> RBPJ/RBPJL
* DVL3/DVL2/DVL1 -| NOTCH1 group
* SPEN -| RBPJ/RBPJL
* the complex of HDAC2/HDAC1 + CTBP1/CTBP2 -| RBPJ/RBPJL
* HES1 -| RBPJ/RBPJL
* the complex of HDAC2/HDAC1 + TLE2 group (TLE2, TLE6, TLE3, TLE1, TLE4, 105537256 [GRO]) -| RBPJ/RBPJL
* the complex of HDAC2/HDAC1 + CIRSR + NCOR2 -| RBPJ/RBPJL
* ATXN1/ATXN1L -| RBPJ/RBPJL

## Genes
* DVL3 (105541030): segment polarity protein dishevelled homolog DVL-3 [K02353]
* DVL2 (105549903): segment polarity protein dishevelled homolog DVL-2 isoform X1 [K02353]
* DVL1 (105555178): LOW QUALITY PROTEIN: segment polarity protein dishevelled homolog DVL-1 [K02353]
* NOTCH1 (105543315): neurogenic locus notch homolog protein 1 [K02599]
* CTBP1 (105532667): C-terminal binding protein [K04496; EC 1.1.1.428]
* CTBP2 (105544139): C-terminal binding protein [K04496; EC 1.1.1.428]
* TLE2 (105530006): groucho [K04497]
* TLE6 (105530083): groucho [K04497]
* TLE3 (105531158): groucho [K04497]
* 105537256: groucho [K04497]
* TLE1 (105541648): groucho [K04497]
* TLE4 (105551587): groucho [K04497]
* EP300 (105538831): histone acetyltransferase p300 isoform X1 [K04498; EC 2.3.1.48]
* CREBBP (105541509): CREB-binding protein [K04498; EC 2.3.1.48]
* PSEN1 (105541857): presenilin-1 isoform X1 [K04505; EC 3.4.23.-]
* PSEN2 (105536583): presenilin 2 [K04522; EC 3.4.23.-]
* ITCH (105533859): E3 ubiquitin-protein ligase Itchy homolog isoform X1 [K05632; EC 2.3.2.26]
* LFNG (105537347): LOW QUALITY PROTEIN: beta-1,3-N-acetylglucosaminyltransferase lunatic fringe [K05948; EC 2.4.1.222]
* MFNG (105539034): beta-1,3-N-acetylglucosaminyltransferase manic fringe [K05948; EC 2.4.1.222]
* RFNG (105552392): beta-1,3-N-acetylglucosaminyltransferase radical fringe [K05948; EC 2.4.1.222]
* DLL3 (105534643): delta [K06051]
* DLL1 (105542049): delta [K06051]
* DLL4 (105546172): delta [K06051]
* JAG1 (105552936): protein jagged-1 isoform X1 [K06052]
* RBPJ (105528556): recombining binding protein suppressor of hairless isoform X1 [K06053]
* RBPJL (105552087): recombining binding protein suppressor of hairless-like protein isoform X1 [K06053]
* HES1 (105540665): transcription factor HES-1 [K06054]
* PTCRA (105544311): pre T-cell antigen receptor alpha [K06056]
* NUMB (105541856): numb [K06057]
* NUMBL (105542222): numb [K06057]
* DTX4 (105530748): E3 ubiquitin-protein ligase DTX4 [K06058; EC 2.3.2.27]
* DTX2 (105532905): probable E3 ubiquitin-protein ligase DTX2 isoform X1 [K06058; EC 2.3.2.27]
* DTX3L (105533194): E3 ubiquitin-protein ligase DTX3L [K06058; EC 2.3.2.27]
* DTX3 (105545581): probable E3 ubiquitin-protein ligase DTX3 isoform X1 [K06058; EC 2.3.2.27]
* DTX1 (105552317): E3 ubiquitin-protein ligase DTX1 [K06058; EC 2.3.2.27]
* ADAM17 (105528533): disintegrin and metalloproteinase domain-containing protein 17 isoform X1 [K06059; EC 3.4.24.86]
* MAML1 (105537282): mastermind-like protein 1 [K06061]
* MAML3 (105543639): mastermind-like protein 3 [K06061]
* MAML2 (105554459): mastermind-like protein 2 [K06061]
* KAT2B (105530777): histone acetyltransferase KAT2B [K06062; EC 2.3.1.48]
* KAT2A (105552961): histone acetyltransferase KAT2A [K06062; EC 2.3.1.48]
* SNW1 (105545356): SNW domain-containing protein 1 isoform X1 [K06063]
* NCOR2 (105545851): nuclear receptor corepressor 2 [K06065]
* CIRSR (105548051): corepressor interacting with RBPJ 1 [K06066]
* HDAC2 (105532430): histone deacetylase 2 isoform X1 [K06067; EC 3.5.1.98]
* HDAC1 (105535063): histone deacetylase 1 isoform X1 [K06067; EC 3.5.1.98]
* PSENEN (105543085): presenilin enhancer 2 [K06170]
* NCSTN (105532270): nicastrin [K06171]
* APH1B (105531323): gamma-secretase subunit APH-1 [K06172]
* APH1A (105534767): gamma-secretase subunit APH-1 [K06172]
* HEYL (105537958): hairy/enhancer-of-split related with YRPW motif-like protein isoform X1 [K09091]
* HEY2 (105543230): hairy/enhancer-of-split related with YRPW motif protein 2 isoform X1 [K09091]
* HEY1 (105545995): hairy/enhancer-of-split related with YRPW motif protein 1 isoform X1 [K09091]
* NOTCH2 (105533886): LOW QUALITY PROTEIN: neurogenic locus notch homolog protein 2 [K20994]
* NOTCH3 (105540118): LOW QUALITY PROTEIN: neurogenic locus notch homolog protein 3 [K20995]
* 105531504: Notch 4 [K20996]
* ATXN1 (105530414): ataxin-1 [K23616]
* ATXN1L (105537198): ataxin-1 [K23616]
* SPEN (105549425): msx2-interacting protein [K25100]
